Ectoine biosynthesis in Coraliomargarita sinensis

Class: Amine and polyamine biosynthesis. Proteins placed by automatic annotation (unreviewed entries).

Sub-pathway: L-ectoine from L-aspartate 4-semialdehyde
Step 1 of 3: diaminobutyrate--2-oxoglutarate transaminase (EC 2.6.1.76). Genes: ectB (DDZ13_08640, A0A317ZF76)
  L-2,4-diaminobutanoate + 2-oxoglutarate = L-aspartate 4-semialdehyde + L-glutamate [RHEA:11160]
Step 2 of 3: diaminobutyrate acetyltransferase (EC 2.3.1.178). Genes: ectA (DDZ13_08635, A0A317ZF19)
  L-2,4-diaminobutanoate + acetyl-CoA = (2S)-4-acetamido-2-aminobutanoate + CoA + H(+) [RHEA:16901]
Step 3 of 3: ectoine synthase (EC 4.2.1.108). Genes: ectC (DDZ13_08645, A0A317ZIH5)
  (2S)-4-acetamido-2-aminobutanoate = L-ectoine + H2O [RHEA:17281]
